chlorophyll a degradation II

Organism: Zea mays B97
Source: MaizeGDB_E2P2_B97 E2P2 pathway table (computationally predicted pathway/genome database)

Reactions in order:
1. chlorophyll a + 3 H+ => pheophytin a + Mg2+ (EC 4.99.1.10; RXN-8378)
   no enzyme is linked to this step in the database
2. pheophytin a + H2O => pheophorbide a + phytol + 2 H+ (EC 3.1.1.14; RXN-8357)
   enzyme: chlorophyllase, encoded by Zm00018ab041060, Zm00018ab050400, Zm00018ab322150
3. pheophorbide a + dioxygen + 2 reduced ferredoxin [iron-sulfur] cluster + 2 H+ => epoxypheophorbide a + H2O + 2 oxidized ferredoxin [iron-sulfur] cluster (RXN-17252)
   no enzyme is linked to this step in the database
4. epoxypheophorbide a + H2O => red chlorophyll catabolite (RXN-17253; spontaneous)
5. red chlorophyll catabolite + 2 reduced ferredoxin [iron-sulfur] cluster + 2 H+ => primary fluorescent chlorophyll catabolite + 2 oxidized ferredoxin [iron-sulfur] cluster (EC 1.3.7.12; RXN-7741)
   enzyme: red chlorophyll catabolite reductase, encoded by Zm00018ab029580

Genes (4): Zm00018ab041060, Zm00018ab050400, Zm00018ab322150, Zm00018ab029580

Identifier: PWY-6927
Pathway class: Chlorophyll a Degradation
Linked pathways: chlorophyll a -> chlorophyll cycle
Evidence in the reference record: computational

Summary (from the reference record of this pathway):
General Background Chlorophyll degradation, corresponding to the loss of green color, is an integral part of leaf senescence and fruit ripening [PMID 16113212, 15012204, 10767575, 12675736]. Chlorophyll degradation may follow one of two routes, likely depending on the physiogical context in which it occurs. This pathway, chlorophyll a degradation II, begins in the chloroplast and may be the primary route for chlorophyll degradation in senescing leaves in Arabidopsis thaliana col and other species, such as broccoli (Brassica oleracea) [PMID 19304936, 20727617]. Meanwhile, the chlorophyll a degradation I pathway may be cytosolic and may operate during fruit senescence and in response to pathogens and wounding [PMID 15598807, 18633118]. Both of these pathways appear to lead to the production of a colourless, blue-fluorescing intermediate (primary fluorescent chlorophyll catabolite or pFCC) via the formation of a red chlorophyll catabolite (RCC). Following export of pFCC from the chloroplast, the final steps of chlorophyll catabolism are species-specific and involve a diversity of modifications of pFCC before the catabolites are finally stored in the vacuole in the form of a nonfluorescent chlorophyll catabolite, or NCCs [PMID 15012204, 16448336]. NCCs share a common tetrapyrrolic skeleton with an oxygenolytically opened porphyrin macrocycle, with peripheral, species-specific modification at several side chains within different NCCs. The final conversion of modified FCCs to NCCs is a non-enzymatic reaction catalyzed by the acidic vacuolar pH. About This Pathway In this route of chlorophyll degradation, the magnesium is removed from chlorophyll a prior to the dephytylation step. The first enzyme in this pathway has not been discovered to date, but the pheophyinase (PPH) enzyme catalyzing the second reaction in Arabidopsis thaliana col has been identified and characterized [PMID 19304936]. Evidence for this alternative route was collected after it was observed that the two chlorophyllases that catalyze the first step of the chlorophyll a degradation I variant pathway are not required for chlorophyll breakdown during leaf senescence in Arabidopsis thaliana col [PMID 17996203]. It was also noted that PPH transcript levels are upregulated in senescing Arabidopsis leaves [PMID 19304936]. The next two steps, which are shared by both variant pathways, are decisive in the loss of green colour. The ring-opening of, and production of the first identifiable colourless product pFCC from pheophorbide a requires two proteins from gerontoplasts membranes and stroma. Opening of the ring through oxygenolysis of pheophorbide a is catalyzed by the membrane-localized, nonheme iron-containing monooxygenase, pheophorbide a oxygenase (PaO) which yields red bilin RCC. This compound is channeled to RCCR which further reduces it to form pFCC. Both enzymes use reduced ferredoxin as immediate electron donor [PMID 15012204].
